Pathway: Non-homologous end-joining - Argopecten irradians (bay scallop)
KEGG pathway airr03450
Organism: Argopecten irradians (bay scallop) (Eukaryotes > Animals > other Protostomes > Mollusks)
Derived from the reference map by orthology, which does not show that the pathway is active here.
Class: Genetic Information Processing > Replication and repair

Nonhomologous end joining (NHEJ) eliminates DNA double-strand breaks (DSBs) by direct ligation. NHEJ involves binding of the KU heterodimer to double-stranded DNA ends, recruitment of DNA-PKcs (MRX complex in yeast), processing of ends, and recruitment of the DNA ligase IV (LIG4)-XRCC4 complex, which brings about ligation. A recent study shows that bacteria accomplish NHEJ using just two proteins (Ku and DNA ligase), whereas eukaryotes require many factors. NHEJ repairs DSBs at all stages of the cell cycle, bringing about the ligation of two DNA DSBs without the need for sequence homology, and so is error-prone.

## Genes
138330310: X-ray repair cross-complementing protein 5-like [K10884]
138308625: X-ray repair cross-complementing protein 5-like [K10885]
138323274: DNA-dependent protein kinase catalytic subunit-like [K06642; EC 2.7.11.1]
138334497: DNA polymerase lambda-like [K03512; EC 2.7.7.7, 4.2.99.-]
138335148: DNA nucleotidylexotransferase-like [K03513; EC 2.7.7.7]
138325871: DNA ligase 4-like [K10777; EC 6.5.1.1]
138329996: DNA repair protein XRCC4-like [K10886]
138321638: non-homologous end-joining factor 1-like [K10980]
138328190: LOW QUALITY PROTEIN: DNA repair protein RAD50.L-like [K10866; EC 3.6.-.-]
138323830: double-strand break repair protein MRE11-like [K10865]
138316303: flap endonuclease 1-like isoform X1 [K04799; EC 3.1.-.-]
